A KEGG organism pathway
Organism: Siminovitchia fortis (Prokaryotes > Bacteria > Bacilli > Siminovitchia)
Derived from the reference map by orthology, which does not show that the pathway is active here.

[Reaction sequence 1]
1. L-Ornithine <=> L-Glutamate 5-semialdehyde. L-Ornithine + 2-Oxoglutarate <=> L-Glutamate 5-semialdehyde + L-Glutamate (R00667, EC 2.6.1.13). Catalysed by ornithine--oxo-acid transaminase: QNH23_01660.
2. L-Glutamate 5-semialdehyde <=> (S)-1-Pyrroline-5-carboxylate. L-Glutamate 5-semialdehyde <=> (S)-1-Pyrroline-5-carboxylate + H2O (R03314). Non-enzymatic.
3. (S)-1-Pyrroline-5-carboxylate <=> L-Proline. L-Proline + NAD+ <=> (S)-1-Pyrroline-5-carboxylate + NADH + H+ (R01248, EC 1.5.1.2). Catalysed by pyrroline-5-carboxylate reductase: proC (QNH23_05355). Alternatively: L-Proline + NADP+ <=> (S)-1-Pyrroline-5-carboxylate + NADPH + H+ (R01251, EC 1.5.1.2). Catalysed by pyrroline-5-carboxylate reductase: proC.
4. L-Proline => (S)-1-Pyrroline-5-carboxylate. L-Proline + Quinone <=> (S)-1-Pyrroline-5-carboxylate + Hydroquinone (R01253, EC 1.5.5.2). Catalysed by proline dehydrogenase: QNH23_01375, QNH23_12855.

[Reaction sequence 2]
1. L-Glutamate => L-Glutamyl 5-phosphate. ATP + L-Glutamate <=> ADP + L-Glutamyl 5-phosphate (R00239, EC 2.7.2.11). Catalysed by glutamate 5-kinase: proB (QNH23_06870).
2. L-Glutamyl 5-phosphate => L-Glutamate 5-semialdehyde. L-Glutamate 5-semialdehyde + Orthophosphate + NADP+ <=> L-Glutamyl 5-phosphate + NADPH + H+ (R03313, EC 1.2.1.41). Catalysed by glutamate-5-semialdehyde dehydrogenase: QNH23_06875.
3. L-Glutamate 5-semialdehyde <=> (S)-1-Pyrroline-5-carboxylate. L-Glutamate 5-semialdehyde <=> (S)-1-Pyrroline-5-carboxylate + H2O (R03314). Non-enzymatic.
4. (S)-1-Pyrroline-5-carboxylate <=> L-Proline. Reaction R01251 (proC), as in step 3 of reaction sequence 1.

[Further reactions]
* Agmatine => Putrescine. Agmatine + H2O <=> Putrescine + Urea (R01157, EC 3.5.3.11). Catalysed by agmatinase: speB (QNH23_00110), speB (QNH23_01330), speB (QNH23_01350), speB (QNH23_16715).
* N4-Acetylaminobutanal => 4-Acetamidobutanoate. N4-Acetylaminobutanal + NAD+ + H2O <=> 4-Acetamidobutanoate + NADH + H+ (R05050, EC 1.2.1.3). Catalysed by aldehyde dehydrogenase (NAD+): QNH23_07175, QNH23_07345, QNH23_12875, QNH23_13985, QNH23_14610.
* L-Glutamate 5-semialdehyde => L-Glutamate. L-Glutamate 5-semialdehyde + NADP+ + H2O <=> L-Glutamate + NADPH + H+ (R13148, EC 1.2.1.88). Catalysed by 1-pyrroline-5-carboxylate dehydrogenase: pruA (QNH23_12860).
* L-Arginine => L-Ornithine. L-Arginine + H2O <=> L-Ornithine + Urea (R00551, EC 3.5.3.1). Catalysed by arginase: rocF (QNH23_14840).
* 4-Guanidinobutanamide => 4-Guanidinobutanoate. 4-Guanidinobutanamide + H2O <=> 4-Guanidinobutanoate + Ammonia (R03180, EC 3.5.1.4). Catalysed by amidase: QNH23_10705.
* Agmatine => N-Carbamoylputrescine. Agmatine + H2O <=> N-Carbamoylputrescine + Ammonia (R01416, EC 3.5.3.12). Catalysed by agmatine deiminase: aguA (QNH23_14630), aguA (QNH23_18615).
* 4-Aminobutyraldehyde => 4-Aminobutanoate. 4-Aminobutyraldehyde + NADP+ + H2O <=> 4-Aminobutanoate + NADPH + H+ (R01986, EC 1.2.1.3). Catalysed by aldehyde dehydrogenase (NAD+): QNH23_07175, QNH23_07345, QNH23_12875, QNH23_13985, QNH23_14610.
* 4-Aminobutyraldehyde => 4-Aminobutanoate. 4-Aminobutyraldehyde + NAD+ + H2O <=> 4-Aminobutanoate + NADH + H+ (R02549, EC 1.2.1.3). Catalysed by aldehyde dehydrogenase (NAD+): QNH23_07175, QNH23_07345, QNH23_12875, QNH23_13985, QNH23_14610.
* Putrescine => 4-Aminobutyraldehyde. Putrescine + Pyruvate <=> 4-Aminobutyraldehyde + L-Alanine (R08714, EC 2.6.1.113). Catalysed by putrescine---pyruvate transaminase: QNH23_12420.
* Creatinine => N-Methylhydantoin. Creatinine + H2O <=> N-Methylhydantoin + Ammonia (R02922, EC 3.5.4.21). Catalysed by cytosine/creatinine deaminase: QNH23_16675.
* N-Methylhydantoin <=> N-Carbamoylsarcosine. ATP + N-Methylhydantoin + 2 H2O <=> ADP + Orthophosphate + N-Carbamoylsarcosine (R03187, EC 3.5.2.14). Catalysed by N-methylhydantoinase A: QNH23_12430; N-methylhydantoinase B: QNH23_12425.
* L-Glutamate 5-semialdehyde => L-Glutamate. L-Glutamate 5-semialdehyde + NAD+ + H2O <=> L-Glutamate + NADH + H+ (R00245, EC 1.2.1.88). Catalysed by 1-pyrroline-5-carboxylate dehydrogenase: pruA.
* (S)-1-Pyrroline-5-carboxylate => L-Glutamate. (S)-1-Pyrroline-5-carboxylate + NAD+ + 2 H2O <=> L-Glutamate + NADH + H+ (R00707, EC 1.2.1.88). Catalysed by 1-pyrroline-5-carboxylate dehydrogenase: pruA.
* L-1-Pyrroline-3-hydroxy-5-carboxylate => Hydroxyproline. Hydroxyproline + NAD+ <=> L-1-Pyrroline-3-hydroxy-5-carboxylate + NADH + H+ (R03291, EC 1.5.1.2). Catalysed by pyrroline-5-carboxylate reductase: proC.
* L-1-Pyrroline-3-hydroxy-5-carboxylate => Hydroxyproline. Hydroxyproline + NADP+ <=> L-1-Pyrroline-3-hydroxy-5-carboxylate + NADPH + H+ (R03293, EC 1.5.1.2). Catalysed by pyrroline-5-carboxylate reductase: proC.
* L-4-Hydroxyglutamate semialdehyde => L-erythro-4-Hydroxyglutamate. L-erythro-4-Hydroxyglutamate + NADH + H+ <=> L-4-Hydroxyglutamate semialdehyde + NAD+ + H2O (R05051, EC 1.2.1.88). Catalysed by 1-pyrroline-5-carboxylate dehydrogenase: pruA.
* L-erythro-4-Hydroxyglutamate => (4R)-4-Hydroxy-2-oxoglutarate. L-erythro-4-Hydroxyglutamate + 2-Oxoglutarate <=> (4R)-4-Hydroxy-2-oxoglutarate + L-Glutamate (R05052, EC 2.6.1.1). Catalysed by aspartate aminotransferase: QNH23_05905.
* L-erythro-4-Hydroxyglutamate => (4R)-4-Hydroxy-2-oxoglutarate. D-Aspartate + (4R)-4-Hydroxy-2-oxoglutarate <=> Oxaloacetate + L-erythro-4-Hydroxyglutamate (R05053, EC 2.6.1.21). Catalysed by D-alanine transaminase: dat (QNH23_02245).
* L-1-Pyrroline-3-hydroxy-5-carboxylate => L-erythro-4-Hydroxyglutamate. L-1-Pyrroline-3-hydroxy-5-carboxylate + NAD+ + 2 H2O <=> L-erythro-4-Hydroxyglutamate + NADH + H+ (R04444, EC 1.2.1.88). Catalysed by 1-pyrroline-5-carboxylate dehydrogenase: pruA.
* L-1-Pyrroline-3-hydroxy-5-carboxylate => L-erythro-4-Hydroxyglutamate. L-1-Pyrroline-3-hydroxy-5-carboxylate + NADP+ + 2 H2O <=> L-erythro-4-Hydroxyglutamate + NADPH + H+ (R04445, EC 1.2.1.88). Catalysed by 1-pyrroline-5-carboxylate dehydrogenase: pruA.
* L-Proline <=> D-Proline (R01255, EC 5.1.1.4). Catalysed by proline racemase: QNH23_12895.

The pathway described above: Arginine and proline metabolism - Siminovitchia fortis
KEGG pathway sfor00330
Class: Metabolism > Amino acid metabolism

[Modules complete in this genome]
* Proline biosynthesis, glutamate => proline (M00015)
* Proline degradation, proline => glutamate (M00970)
* Proline metabolism (M00972)
